# RNA biosynthesis > transcriptional regulation > MYB  transcription factor superfamily > transcription factor (MYB-related)

Organism: Brassica oleracea
Source: MapMan bin assignment (PLAZA 5.0)

Genes assigned to this bin (70):
BolC9t59589H BolC3t14385H BolC9t53020H BolC2t12201H BolC4t21805H BolC5t29530H BolC9t59868H BolC2t08000H BolC7t42913H BolC2t06024H BolC1t02441H BolC5t30498H BolC3t16158H BolC3t20265H BolC3t12771H BolC8t51693H BolC3t12970H BolC8t52880H BolC1t05382H BolC2t12129H BolC9t57689H BolC3t15624H BolC2t08775H BolC2t06162H BolC6t38393H
BolC1t04423H BolC1t00046H BolC3t12565H BolC2t09849H BolC9t57965H BolC6t39921H BolC7t42912H BolC7t45055H BolC3t14869H BolC4t28051H BolC5t34346H BolC4t26674H BolC9t57168H BolC3t20038H BolC9t55230H BolC7t44921H BolC7t40852H BolC3t13978H BolC4t28147H BolC7t43391H BolC1t02386H BolC2t10956H BolC3t18173H BolC1t00241H BolC4t28704H
BolC8t49533H BolC6t39955H BolC3t13855H BolC9t59955H BolC9t55836H BolC7t45381H BolC4t22748H BolC5t34401H BolC6t35518H BolC2t06322H BolC3t15409H BolC3t14195H BolC8t47254H BolC4t22567H BolC8t51840H BolC1t05324H BolC1t03546H BolC2t09248H BolC5t33763H BolC6t38757H

Identifier: 15.5.2.2
Parent bin: RNA biosynthesis > transcriptional regulation > MYB  transcription factor superfamily
